Organism: Rickettsia peacockii str. Rustic. Proteins placed by automatic annotation (unreviewed entries).

Sub-pathway: L-leucine from 3-methyl-2-oxobutanoate
Step 4 of 4: branched-chain-amino-acid transaminase (EC 2.6.1.42). Genes: ilvE (RPR_05550, C4K289)
  L-valine + 2-oxoglutarate = 3-methyl-2-oxobutanoate + L-glutamate [RHEA:24813]
  L-leucine + 2-oxoglutarate = 4-methyl-2-oxopentanoate + L-glutamate [RHEA:18321]
  L-isoleucine + 2-oxoglutarate = (S)-3-methyl-2-oxopentanoate + L-glutamate [RHEA:24801]

Pathway: L-leucine biosynthesis (amino-acid biosynthesis) in Rickettsia peacockii str. Rustic.
